Peptidoglycan recycling in Micromonospora coxensis

Class: Cell wall biogenesis. Proteins placed by automatic annotation (unreviewed entries).

Member: anhydro-N-acetylmuramic acid kinase (EC 2.7.1.170). Genes: anmK (GA0070614_4835, A0A1C5JLI1)
  1,6-anhydro-N-acetyl-beta-muramate + ATP + H2O = N-acetyl-D-muramate 6-phosphate + ADP + H(+) [RHEA:24952]
